Pathway: Novobiocin biosynthesis - Syntrophotalea acetylenivorans
KEGG pathway pef00401
Organism: Syntrophotalea acetylenivorans (Prokaryotes > Bacteria > Thermodesulfobacteriota > Syntrophotalea)
Genes are placed on KEGG's reference pathway by orthology. The organism may not use every step.
Class: Metabolism > Biosynthesis of other secondary metabolites

## Reactions
* L-Tyrosine <=> 3-(4-Hydroxyphenyl)pyruvate. L-Tyrosine + 2-Oxoglutarate <=> 3-(4-Hydroxyphenyl)pyruvate + L-Glutamate (R00734, EC 2.6.1.1, 2.6.1.9). Catalysed by aspartate aminotransferase: A7E78_06405; histidinol-phosphate aminotransferase: A7E78_11915; aspartate aminotransferase: A7E78_04290.
* Prephenate => 3-(4-Hydroxyphenyl)pyruvate. Prephenate + NAD+ <=> 3-(4-Hydroxyphenyl)pyruvate + CO2 + NADH + H+ (R01728, EC 1.3.1.12). Catalysed by prephenate dehydrogenase: A7E78_04280.
